Organism: Gilliamella apicola. Proteins placed by automatic annotation (unreviewed entries).

Other members. Genes: DKK70_05340 (A0A2V4ERZ5)

Pathway: purine nucleoside salvage (purine metabolism) in Gilliamella apicola.
